MapMan bin: Photosynthesis > photophosphorylation > photosystem II > PS-II complex > oxygen-evolving center (OEC) extrinsic components > component OEC16/PsbQ
Species: Calamus simplicifolius
Database: MapMan bin assignment (PLAZA 5.0)
Identifier: 1.1.1.2.2.3
Parent bin: Photosynthesis > photophosphorylation > photosystem II > PS-II complex > oxygen-evolving center (OEC) extrinsic components

Genes assigned to this bin (1):
- CALSI_Maker00035503
